Shewanella algae RQs-106
========================

Carbohydrate-active enzymes of this genome, by CAZy family (locus or protein name [GenBank protein]).
Taxonomy ID: 38313
Lineage: cellular organisms; Bacteria; Pseudomonadati; Pseudomonadota; Gammaproteobacteria; Alteromonadales; Shewanellaceae; Shewanella
Glycoside Hydrolases (GH) in 21 proteins; GlycosylTransferases (GT) in 22 proteins; Carbohydrate Esterases (CE) in 3 proteins; Auxiliary Activitys (AA) in 1 proteins; Carbohydrate-Binding Modules (CBM) in 8 proteins

GH3 (1): GMX02_08165 (NagZ) [QGS59490.1]
GH20 (1): GMX02_15800 [QGS60841.1]
GH23 (3): GMX02_21565 [QGS62268.1]; GMX02_14200 (MltF) [QGS60557.1]; GMX02_11895 [QGS62130.1]
GH23+CBM50+CBM50+CBM50 (1): GMX02_11840 [QGS60144.1]
GH24 (1): GMX02_20920 [QGS61765.1]
GH57 (1): GMX02_15070 [QGS60708.1]
GH63 (1): GMX02_21430 [QGS61852.1]
GH73 (1): GMX02_14915 (FlgJ) [QGS60680.1]
GH77 (1): GMX02_15885 (MalQ) [QGS60854.1]
GH103 (3): GMX02_10160 [QGS59848.1]; GMX02_12630 [QGS62146.1]; GMX02_05380 (MltB) [QGS59003.1]
GH109 (1): GMX02_13865 [QGS60498.1]
GHnc (4): GMX02_11165 [QGS60023.1]; GMX02_07440 [QGS59367.1]; GMX02_05375 [QGS59002.1]; GMX02_09910 (MltG) [QGS59801.1]
GT1 (1): GMX02_02685 [QGS58508.1]
GT2 (4): GMX02_14630 [QGS62180.1]; GMX02_19305 [QGS61466.1]; GMX02_00360 [QGS58084.1]; GMX02_01765 [QGS58342.1]
GT4 (4): GMX02_10930 [QGS59979.1]; GMX02_10945 [QGS59982.1]; GMX02_00310 [QGS58074.1]; GMX02_00340 [QGS58080.1]
GT5 (1): GMX02_15860 [QGS62202.1]
GT9 (1): GMX02_00300 [QGS58072.1]
GT19 (1): GMX02_06905 (LpxB) [QGS59279.1]
GT28 (1): GMX02_19825 (MurG) [QGS61556.1]
GT30 (1): GMX02_00290 [QGS58070.1]
GT35 (1): GMX02_15870 (GlgP) [QGS60852.1]
GT51 (4): GMX02_18320 (MtgA) [QGS62239.1]; GMX02_20445 [QGS61676.1]; GMX02_17010 (MrcB) [QGS61051.1]; GMX02_02425 (PbpC) [QGS58460.1]
GT104 (1): GMX02_11075 (EarP) [QGS60007.1]
GT119 (2): GMX02_19830 (FtsW) [QGS61557.1]; GMX02_05385 (RodA) [QGS59004.1]
CE9 (2): GMX02_15785 (NagA) [QGS60838.1]; GMX02_13845 (NagA) [QGS60494.1]
CE11 (1): GMX02_19800 (LpxC) [QGS61551.1]
AA10+CBM73 (1): GMX02_04540 (GbpA) [QGS58851.1]
CBM13 (1): GMX02_14075 [QGS60536.1]
CBM48+GH13 (2): GMX02_15875 (GlgX) [QGS60853.1]; GMX02_15880 (GlgB) [QGS62203.1]
CBM50 (3): GMX02_18700 [QGS61359.1]; GMX02_07315 [QGS62071.1]; GMX02_00130 [QGS58044.1]